Carbohydrate-active enzymes of one genome, by CAZy family (locus or protein name [GenBank protein]).
Glycoside Hydrolases (GH) in 11 proteins; GlycosylTransferases (GT) in 12 proteins; Carbohydrate Esterases (CE) in 1 proteins; Carbohydrate-Binding Modules (CBM) in 3 proteins

GH3
  AAX07_01570 [AKG10911.1]
GH19
  AAX07_05375 [AKG11516.1]
GH23
  AAX07_05560 [AKG11547.1]
  AAX07_08085 [AKG11942.1]
  AAX07_09610 [AKG12185.1]
  AAX07_07420 [AKG11837.1]
  AAX07_01445 [AKG10890.1]
GH23+CBM50+CBM50+CBM50+CBM50+CBM50+CBM50
  AAX07_05655 [AKG11562.1]
GH103
  AAX07_01685 [AKG10931.1]
  AAX07_04660 [AKG11394.1]
GHnc
  AAX07_06210 [AKG11643.1]
GT2+GT2
  AAX07_00385 [AKG10728.1]
  AAX07_04440 [AKG12579.1]
GT4
  AAX07_04425 [AKG11360.1]
  AAX07_06500 [AKG11689.1]
GT19
  AAX07_04030 [AKG11294.1]
GT28
  AAX07_08545 (MurG) [AKG12015.1]
GT30
  AAX07_08215 [AKG11963.1]
GT32
  AAX07_04430 [AKG11361.1]
GT51
  AAX07_03890 [AKG11273.1]
  AAX07_03165 [AKG11164.1]
  AAX07_02495 [AKG11056.1]
GT119
  AAX07_01890 [AKG10962.1]
CE11
  AAX07_02365 [AKG11037.1]
CBM50
  AAX07_07780 [AKG11891.1]
  AAX07_08910 [AKG12073.1]

The entry described above is Moraxella bovoculi 28389.